# Solute transport > channels > MCU calcium uniporter complex > regulator component MICU

Organism: Pisum sativum
Source: MapMan bin assignment (PLAZA 5.0)

Genes assigned to this bin (3):
- Psat6g028080
- Psat4g034360
- Psat5g031560

Identifier: 24.3.15.2
Parent bin: Solute transport > channels > MCU calcium uniporter complex
